UMP biosynthesis via salvage pathway in Sporormia fimetaria CBS 119925

Class: Pyrimidine metabolism. Proteins placed by automatic annotation (unreviewed entries).

Sub-pathway: UMP from uridine
Step 1 of 1: uridine/cytidine kinase (EC 2.7.1.48). Genes: M011DRAFT_470593 (A0A6A6V2U5)
  uridine + ATP = UMP + ADP + H(+) [RHEA:16825]
  cytidine + ATP = CMP + ADP + H(+) [RHEA:24674]
